A KEGG organism pathway
Organism: Pseudomonas versuta (Prokaryotes > Bacteria > other Gammaproteobacteria > Pseudomonas)
The steps and any description are KEGG's general ones. This genome's genes are matched to them by orthology.

## Reaction sequence 1
(1) D-Fructose 6-phosphate <=> D-Mannose 6-phosphate. D-Mannose 6-phosphate <=> D-Fructose 6-phosphate (R00772, EC 5.3.1.8). Catalysed by mannose-1-phosphate guanylyltransferase / mannose-6-phosphate isomerase: AOC04_03705, AOC04_15785.
(2) D-Mannose 6-phosphate <=> D-Mannose 1-phosphate (R01818, EC 5.4.2.8). Catalysed by phosphomannomutase / phosphoglucomutase: AOC04_20665.
(3) D-Mannose 1-phosphate => GDP-mannose. GTP + D-Mannose 1-phosphate <=> Diphosphate + GDP-mannose (R00885, EC 2.7.7.13). Catalysed by mannose-1-phosphate guanylyltransferase / mannose-6-phosphate isomerase: AOC04_03705, AOC04_15785.

## Further reactions
  D-Fructose => D-Fructose 6-phosphate. ATP + D-Fructose <=> ADP + D-Fructose 6-phosphate (R00760, EC 2.7.1.4). Catalysed by fructokinase: AOC04_08410.
  D-Fructose 1,6-bisphosphate => D-Fructose 6-phosphate. D-Fructose 1,6-bisphosphate + H2O <=> D-Fructose 6-phosphate + Orthophosphate (R00762, EC 3.1.3.11). Catalysed by fructose-1,6-bisphosphatase I: AOC04_18955.
  D-Fructose 1,6-bisphosphate <=> D-Glyceraldehyde 3-phosphate. D-Fructose 1,6-bisphosphate <=> Glycerone phosphate + D-Glyceraldehyde 3-phosphate (R01068, EC 4.1.2.13). Catalysed by fructose-bisphosphate aldolase, class II: AOC04_21860.
  D-Glyceraldehyde 3-phosphate <=> Glycerone phosphate (R01015, EC 5.3.1.1). Catalysed by triosephosphate isomerase (TIM): AOC04_16800.
  D-Fructose 1-phosphate <=> Glycerone phosphate + D-Glyceraldehyde (R02568, EC 4.1.2.13). Catalysed by fructose-bisphosphate aldolase, class II: AOC04_21860.
  D-Fructose => D-Fructose 1-phosphate. Protein N(pi)-phospho-L-histidine + D-Fructose <=> Protein histidine + D-Fructose 1-phosphate (R03232, EC 2.7.1.202). Catalysed by fructose PTS system EIIBC or EIIC component: AOC04_00635.
  GDP-mannose => GDP-D-mannuronate. GDP-mannose + H2O + 2 NAD+ <=> GDP-D-mannuronate + 2 NADH + 2 H+ (R00880, EC 1.1.1.132). Catalysed by GDP-mannose 6-dehydrogenase: AOC04_15730.
  GDP-D-mannuronate => (beta-D-Mannuronate)n. GDP-D-mannuronate + (beta-D-Mannuronate)n <=> (beta-D-Mannuronate)n + GDP (R08692, EC 2.4.1.33). Catalysed by mannuronan synthase: AOC04_15735; mannuronan synthase: AOC04_15740.
  (beta-D-Mannuronate)n <=> (Alginate)n (R08693, EC 5.1.3.37). Catalysed by mannuronan 5-epimerase: AOC04_15755.
  (Alginate)n <=> Oligouronide with 4-deoxy-alpha-L-erythro-hex-4-enopyranuronosyl group (R03706, EC 4.2.2.3). Catalysed by poly(beta-D-mannuronate) lyase: algL (AOC04_15765).
  2,4-Diketo-3-deoxy-L-fuconate => (S)-Lactate. 2,4-Diketo-3-deoxy-L-fuconate + H2O <=> (S)-Lactate + Pyruvate (R10691, EC 3.7.1.26). Catalysed by 2,4-didehydro-3-deoxy-L-rhamnonate hydrolase: AOC04_14280, AOC04_14330.
  D-Sorbitol <=> D-Fructose. D-Sorbitol + NAD+ <=> D-Fructose + NADH + H+ (R00875, EC 1.1.1.-). Catalysed by galactitol 2-dehydrogenase / sorbitol dehydrogenase: AOC04_06225.
  L-Fucono-1,5-lactone => L-Fuconate. L-Fucono-1,5-lactone + H2O <=> L-Fuconate (R10689, EC 3.1.1.120). Catalysed by L-fucono-1,5-lactonase: AOC04_14290.
  L-Fuconate => 2-Dehydro-3-deoxy-L-fuconate. L-Fuconate <=> 2-Dehydro-3-deoxy-L-fuconate + H2O (R03688, EC 4.2.1.68). Catalysed by L-fuconate dehydratase: AOC04_14285.
  2-Dehydro-3-deoxy-L-fuconate => 2,4-Diketo-3-deoxy-L-fuconate. 2-Dehydro-3-deoxy-L-fuconate + NAD+ <=> 2,4-Diketo-3-deoxy-L-fuconate + NADH + H+ (R10690, EC 1.1.1.434). Catalysed by 2-dehydro-3-deoxy-L-fuconate 4-dehydrogenase: AOC04_14275, AOC04_14325.
  beta-L-Fucopyranose => L-Fucono-1,5-lactone. beta-L-Fucopyranose + NADP+ <=> L-Fucono-1,5-lactone + NADPH + H+ (R13105, EC 1.1.1.435). Catalysed by L-fucose dehydrogenase: AOC04_14295.
  Mannitol <=> D-Fructose. Mannitol + NAD+ <=> D-Fructose + NADH + H+ (R00868, EC 1.1.1.67). Catalysed by mannitol 2-dehydrogenase: AOC04_08420.

## Other genes on the map
  AOC04_14300: L-fucose mutarotase [K29028; EC 5.1.3.29]

The pathway described above: Fructose and mannose metabolism - Pseudomonas versuta
KEGG pathway ppsy00051
Class: Metabolism > Carbohydrate metabolism

## Modules complete in this genome
  GDP-Man biosynthesis, Fru-6P => GDP-Man (M01000)
